# Catenovulum sp. TS8

Carbohydrate-active enzymes of this genome, by CAZy family (locus or protein name [GenBank protein]).
Taxonomy ID: 2984846
Lineage: cellular organisms; Bacteria; Pseudomonadati; Pseudomonadota; Gammaproteobacteria; Alteromonadales; Alteromonadaceae; Catenovulum
Glycoside Hydrolases (GH) in 152 proteins; GlycosylTransferases (GT) in 38 proteins; Polysaccharide Lyases (PL) in 19 proteins; Carbohydrate Esterases (CE) in 3 proteins; Carbohydrate-Binding Modules (CBM) in 40 proteins

GH2
  OLW01_17020 [WAJ72432.1]
  OLW01_14180 [WAJ71873.1]
  OLW01_16105 [WAJ72264.1]
  OLW01_17735 [WAJ72123.1]
  OLW01_16745 [WAJ72385.1]
  OLW01_17685 [WAJ72113.1]
  OLW01_15195 [WAJ71685.1]
  OLW01_16795 [WAJ72395.1]
  OLW01_15680 [WAJ71777.1]
  OLW01_18020 [WAJ72176.1]
  OLW01_17610 [WAJ72098.1]
  OLW01_16675 [WAJ72373.1]
GH3
  OLW01_03020 [WAJ70804.1]
  OLW01_17260 [WAJ72478.1]
  OLW01_07300 (NagZ) [WAJ69001.1]
GH5
  OLW01_01905 [WAJ70596.1]
GH5+CBM6
  OLW01_17280 [WAJ72482.1]
GH8
  OLW01_17210 (BcsZ) [WAJ72468.1]
GH10
  OLW01_14425 [WAJ71920.1]
GH13
  OLW01_14640 [WAJ71956.1]
  OLW01_03950 [WAJ70963.1]
  OLW01_03440 [WAJ71574.1]
  OLW01_00410 [WAJ70312.1]
  OLW01_07440 [WAJ69029.1]
  OLW01_07445 [WAJ69030.1]
GH16
  OLW01_18175 [WAJ72204.1]
  OLW01_03010 [WAJ70802.1]
  OLW01_17605 [WAJ72097.1]
  OLW01_16995 [WAJ72427.1]
  OLW01_17615 [WAJ72099.1]
  OLW01_06835 [WAJ71506.1]
  OLW01_17045 [WAJ72436.1]
  OLW01_01220 [WAJ70467.1]
  OLW01_17760 [WAJ72127.1]
GH16+CBM13
  OLW01_16635 [WAJ72365.1]
GH23
  OLW01_12675 [WAJ69983.1]
  OLW01_06920 (MltF) [WAJ71521.1]
GH23+CBM50+CBM50+CBM50
  OLW01_03830 [WAJ70943.1]
GH26
  OLW01_01915 [WAJ70598.1]
GH27
  OLW01_15490 [WAJ71741.1]
  OLW01_15805 [WAJ71802.1]
GH28
  OLW01_17940 [WAJ72160.1]
GH29
  OLW01_16430 [WAJ72326.1]
  OLW01_18025 [WAJ72177.1]
  OLW01_13360 [WAJ70111.1]
  OLW01_16800 [WAJ72396.1]
  OLW01_16680 [WAJ72374.1]
GH30+GH194
  OLW01_11610 [WAJ69793.1]
GH31
  OLW01_03445 [WAJ70877.1]
GH32
  OLW01_14615 [WAJ71951.1]
GH32+CBM38+CBM38+CBM38
  OLW01_14810 [WAJ71989.1]
  OLW01_14815 [WAJ71990.1]
GH32+CBM38+GH32
  OLW01_14770 [WAJ72029.1]
  OLW01_14760 [WAJ71980.1]
GH36
  OLW01_14705 [WAJ71969.1]
GH39
  OLW01_14645 [WAJ71957.1]
GH42
  OLW01_14710 [WAJ71970.1]
GH43
  OLW01_15785 [WAJ71798.1]
  OLW01_15640 [WAJ71769.1]
  OLW01_15675 [WAJ71776.1]
  OLW01_16950 [WAJ72420.1]
  OLW01_15795 [WAJ71800.1]
  OLW01_15975 [WAJ71832.1]
  OLW01_15990 [WAJ71835.1]
  OLW01_15645 [WAJ71770.1]
  OLW01_15790 [WAJ71799.1]
  OLW01_15980 [WAJ71833.1]
  OLW01_14275 [WAJ71891.1]
  OLW01_15635 [WAJ71768.1]
  OLW01_15685 [WAJ71778.1]
GH43+CBM91
  OLW01_15745 [WAJ71790.1]
  OLW01_14995 [WAJ72021.1]
  OLW01_14435 [WAJ71922.1]
GH43+PLnc
  OLW01_15915 [WAJ71821.1]
GH49
  OLW01_15755 [WAJ71792.1]
  OLW01_15780 [WAJ71797.1]
GH50
  OLW01_18035 [WAJ72179.1]
  OLW01_18395 [WAJ72244.1]
  OLW01_16310 [WAJ72303.1]
  OLW01_18415 [WAJ72248.1]
  OLW01_18090 [WAJ72190.1]
  OLW01_01770 [WAJ70573.1]
  OLW01_07935 [WAJ69120.1]
GH63
  OLW01_15355 [WAJ71715.1]
GH67
  OLW01_14430 [WAJ71921.1]
GH73
  OLW01_09555 (FlgJ) [WAJ69423.1]
GH77
  OLW01_07850 (MalQ) [WAJ71598.1]
GH78
  OLW01_15455 [WAJ71734.1]
  OLW01_15275 [WAJ71700.1]
  OLW01_15450 [WAJ71733.1]
  OLW01_14465 [WAJ71926.1]
GH78+GH78
  OLW01_14605 [WAJ71949.1]
GH79
  OLW01_00870 [WAJ70400.1]
GH86
  OLW01_06160 [WAJ71378.1]
  OLW01_17690 [WAJ72114.1]
  OLW01_05570 [WAJ71267.1]
  OLW01_06170 [WAJ71380.1]
GH86+CBM13
  OLW01_16220 [WAJ72286.1]
GH86+CBM99+CBM99
  OLW01_17055 [WAJ72438.1]
GH88
  OLW01_14225 [WAJ71882.1]
  OLW01_16075 [WAJ72258.1]
  OLW01_14650 [WAJ71958.1]
GH92
  OLW01_17935 [WAJ72159.1]
GH93+CBM13+CBM13
  OLW01_15660 [WAJ71773.1]
GH98
  OLW01_14315 [WAJ71899.1]
  OLW01_14325 [WAJ71901.1]
GH103
  OLW01_05470 [WAJ71249.1]
GH105
  OLW01_18000 [WAJ72172.1]
  OLW01_14910 [WAJ72005.1]
  OLW01_15295 [WAJ71704.1]
  OLW01_14970 [WAJ72016.1]
GH106
  OLW01_15000 [WAJ72022.1]
  OLW01_15265 [WAJ71698.1]
  OLW01_15460 [WAJ71735.1]
GH115
  OLW01_14330 [WAJ71902.1]
  OLW01_14375 [WAJ71910.1]
  OLW01_14380 [WAJ71911.1]
  OLW01_14405 [WAJ71916.1]
  OLW01_14335 [WAJ71903.1]
  OLW01_14310 [WAJ71898.1]
GH117
  OLW01_16315 [WAJ72304.1]
  OLW01_18165 [WAJ72202.1]
  OLW01_18300 [WAJ72227.1]
  OLW01_17025 [WAJ72496.1]
  OLW01_16805 [WAJ72489.1]
  OLW01_17740 [WAJ72501.1]
  OLW01_05325 [WAJ71221.1]
  OLW01_08090 [WAJ69149.1]
GH130
  OLW01_01890 [WAJ70593.1]
GH147
  OLW01_15190 [WAJ71684.1]
GH182
  OLW01_15710 [WAJ71783.1]
GH186
  OLW01_08910 [WAJ71605.1]
GHnc
  OLW01_15565 [WAJ71755.1]
  OLW01_06645 [WAJ71470.1]
  OLW01_05825 [WAJ71315.1]
  OLW01_15760 [WAJ71793.1]
  OLW01_09135 [WAJ69348.1]
  OLW01_15535 [WAJ71749.1]
  OLW01_02055 [WAJ71566.1]
GHnc+CBM13
  OLW01_15750 [WAJ71791.1]
GT1
  OLW01_10005 [WAJ69504.1]
  OLW01_04020 (fragment) [WAJ70977.1]
  OLW01_04025 (fragment) [WAJ70978.1]
GT2
  OLW01_02470 [WAJ70699.1]
  OLW01_17220 (BcsA) [WAJ72470.1]
  OLW01_02420 [WAJ70689.1]
  OLW01_03985 [WAJ70970.1]
  OLW01_08905 (MdoH) [WAJ69305.1]
  OLW01_09310 [WAJ69379.1]
GT4
  OLW01_04005 [WAJ70974.1]
  OLW01_02485 [WAJ70702.1]
  OLW01_11010 [WAJ69679.1]
  OLW01_02460 [WAJ70697.1]
  OLW01_04010 [WAJ70975.1]
  OLW01_11020 [WAJ69681.1]
  OLW01_02490 [WAJ70703.1]
  OLW01_02500 [WAJ70705.1]
  OLW01_09285 [WAJ69374.1]
  OLW01_09275 [WAJ69372.1]
GT5
  OLW01_02285 (GlgA) [WAJ70663.1]
GT9
  OLW01_11025 [WAJ69682.1]
  OLW01_10955 [WAJ69669.1]
GT19
  OLW01_16600 (LpxB) [WAJ72358.1]
GT28
  OLW01_10905 (MurG) [WAJ69659.1]
GT30
  OLW01_10970 [WAJ69672.1]
  OLW01_11030 (WaaA) [WAJ69683.1]
GT35
  OLW01_06300 [WAJ71589.1]
GT51
  OLW01_00090 [WAJ70258.1]
  OLW01_11820 (MrcB) [WAJ69831.1]
GT81
  OLW01_03955 [WAJ70964.1]
GT119
  OLW01_02050 (RodA) [WAJ70623.1]
  OLW01_10910 (FtsW) [WAJ69660.1]
GT121
  OLW01_02405 [WAJ70686.1]
GTnc
  OLW01_02510 [WAJ70707.1]
  OLW01_04335 (PseG) [WAJ71038.1]
  OLW01_02445 [WAJ70694.1]
  OLW01_01690 [WAJ70557.1]
  OLW01_09300 [WAJ69377.1]
PL6
  OLW01_17885 [WAJ72150.1]
  OLW01_17705 [WAJ72117.1]
PL7
  OLW01_17710 [WAJ72118.1]
PL17
  OLW01_17880 [WAJ72149.1]
PL24
  OLW01_16010 [WAJ71839.1]
  OLW01_15290 [WAJ71703.1]
  OLW01_15300 [WAJ71705.1]
  OLW01_16020 [WAJ71840.1]
PL25
  OLW01_14655 [WAJ71959.1]
  OLW01_14590 [WAJ71947.1]
  OLW01_14490 [WAJ71931.1]
PL29
  OLW01_16080 [WAJ72259.1]
PL31
  OLW01_04040 [WAJ70981.1]
PL38
  OLW01_15005 [WAJ72023.1]
  OLW01_16100 [WAJ72263.1]
PL42
  OLW01_16025 [WAJ71841.1]
PLnc
  OLW01_14280 [WAJ71892.1]
CE2
  OLW01_17080 [WAJ72443.1]
CE9
  OLW01_18385 (NagA) [WAJ72242.1]
CE11
  OLW01_10875 (LpxC) [WAJ69653.1]
CBM6+CBM6+GH96
  OLW01_08105 [WAJ69150.1]
CBM16+CBM32+PL7
  OLW01_17905 [WAJ72154.1]
CBM22
  OLW01_14370 [WAJ71909.1]
  OLW01_14400 [WAJ71915.1]
  OLW01_16960 (fragment) [WAJ72422.1]
  OLW01_16970 [WAJ72495.1]
CBM38
  OLW01_14795 (fragment) [WAJ71986.1]
CBM38+CBM38+CBM38
  OLW01_14785 [WAJ71984.1]
CBM38+CBM38+CBM38+GH32
  OLW01_14845 [WAJ71996.1]
  OLW01_14840 [WAJ71995.1]
CBM38+CBM38+GH32
  OLW01_14755 [WAJ71979.1]
CBM41+CBM48+GH13
  OLW01_03435 [WAJ70876.1]
CBM48+GH13
  OLW01_14950 [WAJ72012.1]
  OLW01_07840 (GlgX) [WAJ69108.1]
  OLW01_07845 (GlgB) [WAJ69109.1]
CBM50
  OLW01_05045 [WAJ71176.1]
  OLW01_00300 [WAJ70298.1]
  OLW01_12360 [WAJ69928.1]
CBM67+GH78
  OLW01_15260 [WAJ71697.1]
CBM101
  OLW01_01245 [WAJ70472.1]
CBM101+CBM101
  OLW01_18125 [WAJ72196.1]
CBMnc
  OLW01_17825 [WAJ72140.1]
CBMnc+GH78
  OLW01_15280 [WAJ71701.1]
  OLW01_15465 [WAJ71736.1]